Amino acid metabolism > biosynthesis > aspartate family > aspartate-derived amino acids > methionine
Lotus japonicus, MapMan bin assignment (PLAZA 5.0)

Identifier: 4.1.2.2.6
Parent bin: Amino acid metabolism > biosynthesis > aspartate family > aspartate-derived amino acids
Child terms with annotated genes: Amino acid metabolism > biosynthesis > aspartate family > aspartate-derived amino acids > methionine > transsulfuration pathway (3); Amino acid metabolism > biosynthesis > aspartate family > aspartate-derived amino acids > methionine > L-homocysteine S-methyltransferase activities (3); Amino acid metabolism > biosynthesis > aspartate family > aspartate-derived amino acids > methionine > S-methylmethionine cycle (4); Amino acid metabolism > biosynthesis > aspartate family > aspartate-derived amino acids > methionine > salvage pathway (7)

Amino acid metabolism > biosynthesis > aspartate family > aspartate-derived amino acids > methionine > transsulfuration pathway (3):
Lj2g0003873, Lj1g0005155, Lj2g0016140

Amino acid metabolism > biosynthesis > aspartate family > aspartate-derived amino acids > methionine > L-homocysteine S-methyltransferase activities (3):
Lj1g0005632, Lj2g0005926, Lj6g0019346

Amino acid metabolism > biosynthesis > aspartate family > aspartate-derived amino acids > methionine > S-methylmethionine cycle (4):
Lj1g0000088, Lj2g0002693, Lj2g0027017, Lj5g0013491

Amino acid metabolism > biosynthesis > aspartate family > aspartate-derived amino acids > methionine > salvage pathway (7):
Lj1g0011325, Lj3g0001420, Lj3g0002744, Lj3g0007256, Lj5g0001181, Lj5g0003854, Lj6g0023702
